# Protein modification > acetylation > N-terminal acetylase (NAA60)

Organism: Solanum lycopersicum
Source: MapMan bin assignment (PLAZA 5.0)

Genes assigned to this bin (1):
- LOC101264709 (histone acetyltransferase MCC1)

Identifier: 18.2.7
Parent bin: Protein modification > acetylation
